# Carbapenem biosynthesis - Polynucleobacter wuianus
KEGG pathway pwu00332
Organism: Polynucleobacter wuianus (Prokaryotes > Bacteria > Betaproteobacteria > Polynucleobacter)
The steps and any description are KEGG's general ones. This genome's genes are matched to them by orthology.
Class: Metabolism > Biosynthesis of other secondary metabolites

Reactions
  L-Glutamate => L-Glutamyl 5-phosphate. ATP + L-Glutamate <=> ADP + L-Glutamyl 5-phosphate (R00239, EC 2.7.2.11). Catalysed by glutamate 5-kinase: A8O14_01070.
  L-Glutamyl 5-phosphate => L-Glutamate 5-semialdehyde. L-Glutamate 5-semialdehyde + Orthophosphate + NADP+ <=> L-Glutamyl 5-phosphate + NADPH + H+ (R03313, EC 1.2.1.41). Catalysed by glutamate-5-semialdehyde dehydrogenase: A8O14_01265.
